Glycolysis in Schumannella luteola

Class: Carbohydrate degradation. Proteins placed by automatic annotation (unreviewed entries).

Sub-pathway: D-glyceraldehyde 3-phosphate and glycerone phosphate from D-glucose
Step 2 of 4: glucose-6-phosphate isomerase (EC 5.3.1.9). Genes: pgi (BJ979_002614, A0A852YLB3)
  alpha-D-glucose 6-phosphate = beta-D-fructose 6-phosphate [RHEA:11816]
Step 3 of 4: 6-phosphofructokinase (EC 2.7.1.11). Genes: pfkA (BJ979_000492, A0A852Y4M2)
  beta-D-fructose 6-phosphate + ATP = beta-D-fructose 1,6-bisphosphate + ADP + H(+) [RHEA:16109]
Step 4 of 4: fructose-bisphosphate aldolase (EC 4.1.2.13). Genes: BJ979_002065 (A0A852YNY2)
  beta-D-fructose 1,6-bisphosphate = D-glyceraldehyde 3-phosphate + dihydroxyacetone phosphate [RHEA:14729]

Sub-pathway: D-glyceraldehyde 3-phosphate from glycerone phosphate
Step 1 of 1: triose-phosphate isomerase (EC 5.3.1.1). Genes: tpiA (BJ979_002620, A0A852YFC0)
  D-glyceraldehyde 3-phosphate = dihydroxyacetone phosphate [RHEA:18585]

Sub-pathway: pyruvate from D-glyceraldehyde 3-phosphate
Step 2 of 5: phosphoglycerate kinase (EC 2.7.2.3). Genes: pgk (BJ979_002621, A0A852YRW4)
  (2R)-3-phosphoglycerate + ATP = (2R)-3-phospho-glyceroyl phosphate + ADP [RHEA:14801]
Step 3 of 5: phosphoglycerate mutase (2,3-diphosphoglycerate-dependent) (EC 5.4.2.11); phosphoglycerate mutase (2,3-diphosphoglycerate-independent) (EC 5.4.2.12). Genes: gpmA (BJ979_001755, A0A852YN18)
  (2R)-2-phosphoglycerate = (2R)-3-phosphoglycerate [RHEA:15901]
Step 4 of 5: phosphopyruvate hydratase (EC 4.2.1.11). Genes: eno (BJ979_002019, A0A852YA93)
  (2R)-2-phosphoglycerate = phosphoenolpyruvate + H2O [RHEA:10164]
Step 5 of 5: pyruvate kinase (EC 2.7.1.40). Genes: BJ979_002657 (A0A852YFV7)
  pyruvate + ATP = phosphoenolpyruvate + ADP + H(+) [RHEA:18157]
